beta-Lactam resistance - Campylobacter devanensis
KEGG pathway cdev01501
Organism: Campylobacter devanensis (Prokaryotes > Bacteria > Campylobacterota > Campylobacter)
Projected from a reference pathway through KEGG orthologs, so not all of it need apply to this organism.
Class: Human Diseases > Drug resistance: antimicrobial

The beta-lactam antibiotics are the most widely used group of antibiotics, which exert their effect by interfering with the structural crosslinking of peptidoglycans in bacterial cell walls. Over the past decades, a rapid increase in the number of beta-lactam-resistant clinical isolates is observed. Bacterial resistance to beta-lactam antibiotics can be achieved by any of the following strategies: producing inactivating enzymes called beta-lactamases, altering the beta-lactam targets of penicillin-binding proteins (PBPs), reducing transport of beta-lactams into the periplasmic space via changes in porins, and using the mechanisms for exclusion of beta-lactams by way of efflux pumps. Resistance may result from intrinsic properties of organisms, through gene mutations, and through plasmid- and transposon-specified genes.

[Interactions and regulation (reference wiring, genes placed by orthology)]
  beta-Lactam antibiotics inhibits pbpA, mrdA, ftsI and the complex of cmeB + cmeA + cmeC.

[Genes]
  CIGN_0731: beta-N-acetylhexosaminidase [K01207; EC 3.2.1.52]
  cmeA (CIGN_1537): membrane fusion protein, multidrug efflux system [K03585]
  ftsI (CIGN_0960): cell division protein FtsI (penicillin-binding protein 3) [K03587; EC 3.4.16.4]
  pbpA (CIGN_1173): penicillin-binding protein 1A [K05366; EC 2.4.99.28, 3.4.16.4]
  mrdA (CIGN_1040): penicillin-binding protein 2 [K05515; EC 3.4.16.4]
  cmeB (CIGN_1536): multidrug efflux pump [K18138]
  cmeC (CIGN_1535): outer membrane protein, multidrug efflux system [K18139]
